# ribosome biogenesis pathway

Organism: Mus musculus
Source: Rat Genome Database Pathway Ontology annotations
Evidence codes: IEA electronic annotation; ISO sequence orthology

The pathway of ribosome biogenesis starts with the transcription of rRNA precursors, and involves the co-transciptional events of pre-rRNA processing and the assembly of pre-ribosomal particles. The maturation of pre-40S and pre-60S particles follows independent routes. Once in the cytoplasm, additional steps yield the mature, translation-competent ribosome. Alterations in the pathway result in specific phenotypes collectively known as ribosomopathies.

Genes annotated directly (137):
- Bms1 (BMS1, ribosome biogenesis factor): IEA from KEGG; ISO PMID:24550520
- Bop1 (block of proliferation 1): ISO PMID:23439679; ISO PMID:25346433
- Bysl (bystin-like): ISO PMID:23439679; ISO PMID:24424021; ISO PMID:25346433
- C1d (C1D nuclear receptor co-repressor): ISO PMID:25346433
- Csnk1d (casein kinase 1, delta): ISO PMID:24424021
- Csnk1e (casein kinase 1, epsilon): ISO PMID:24424021
- Ddx10 (DEAD box helicase 10): ISO PMID:22922795
- Ddx18 (DEAD box helicase 18): ISO PMID:22922795
- Ddx24 (DEAD box helicase 24): ISO PMID:22922795
- Ddx56 (DEAD box helicase 56): ISO PMID:22922795
- Dhx15 (DEAH-box helicase 15): ISO PMID:22922795
- Dhx37 (DEAH-box helicase 37): ISO PMID:22922795
- Dis3 (DIS3 homolog, exosome endoribonuclease and 3'-5' exoribonuclease): ISO PMID:25346433
- Dkc1 (dyskeratosis congenita 1, dyskerin): IEA from KEGG; ISO PMID:22065625
- Eif6 (eukaryotic translation initiation factor 6): IEA from KEGG; ISO PMID:19373251
- Eri1 (exoribonuclease 1): ISO PMID:25346433
- Exosc10 (exosome component 10): ISO PMID:24550520
- Exosc5 (exosome component 5): ISO PMID:24550520
- Fau (FAU ubiquitin like and ribosomal protein S30 fusion): ISO PMID:20819938; ISO PMID:23636399
- Fbl (fibrillarin): IEA from KEGG; ISO PMID:22065625
- Fcf1 (FCF1 rRNA processing protein): IEA from KEGG; ISO PMID:24550520
- Gar1 (GAR1 ribonucleoprotein): IEA from KEGG; ISO PMID:22065625
- Gm15013 (predicted gene 15013): ISO PMID:20819938
- Gnl2 (guanine nucleotide binding protein nucleolar 2): IEA from KEGG; ISO PMID:24240281
- Heatr1 (HEAT repeat containing 1): IEA from KEGG; ISO PMID:24550520
- Imp3 (IMP3, U3 small nucleolar ribonucleoprotein): IEA from KEGG; ISO PMID:24550520
- Imp4 (IMP4, U3 small nucleolar ribonucleoprotein): IEA from KEGG; ISO PMID:24550520
- Ltv1 (LTV1 ribosome biogenesis factor): ISO PMID:20137954; ISO PMID:24424021
- Mdn1 (midasin AAA ATPase 1): IEA from KEGG; ISO PMID:21763358
- Mphosph10 (M-phase phosphoprotein 10 (U3 small nucleolar ribonucleoprotein)): IEA from KEGG; ISO PMID:24550520
- Mtrex (Mtr4 exosome RNA helicase): ISO PMID:24550520
- Nhp2 (NHP2 ribonucleoprotein): IEA from KEGG; ISO PMID:22065625
- Nmd3 (NMD3 ribosome export adaptor): IEA from KEGG; ISO PMID:17509569; ISO PMID:20137954
- Nob1 (NIN1/RPN12 binding protein 1 homolog): IEA from KEGG; ISO PMID:23439679; ISO PMID:24424021; 1 more
- Nol12 (nucleolar protein 12): ISO PMID:23439679; ISO PMID:25346433
- Nop10 (NOP10 ribonucleoprotein): IEA from KEGG; ISO PMID:22065625
- Nop56 (NOP56 ribonucleoprotein): IEA from KEGG; ISO PMID:22065625
- Nop58 (NOP58 ribonucleoprotein): IEA from KEGG; ISO PMID:22065625
- Nup214 (nucleoporin 214): ISO PMID:17509569
- Nup88 (nucleoporin 88): ISO PMID:17509569
- Pals2 (protein associated with LIN7 2, MAGUK family member): ISO PMID:25346433
- Pdcd11 (programmed cell death 11): ISO PMID:23439679
- Pes1 (pescadillo ribosomal biogenesis factor 1): ISO PMID:25346433
- Pno1 (partner of NOB1 homolog): ISO PMID:24424021
- Prkcb (protein kinase C, beta): ISO PMID:19373251
- Rack1 (receptor for activated C kinase 1): ISO PMID:19373251
- Ran (RAN, member RAS oncogene family): IEA from KEGG; ISO PMID:17509569
- Rbm28 (RNA binding motif protein 28): IEA from KEGG; ISO PMID:23439679
- Rcl1 (RNA terminal phosphate cyclase-like 1): IEA from KEGG; ISO PMID:24550520
- Riok1 (RIO kinase 1): IEA from KEGG; ISO PMID:24424021
- Riok2 (RIO kinase 2): IEA from KEGG; ISO PMID:24424021
- Riok3 (RIO kinase 3): ISO PMID:24424021
- Rpl10 (ribosomal protein L10): ISO PMID:23636399
- Rpl10a (ribosomal protein L10A): ISO PMID:23636399
- Rpl11 (ribosomal protein L11): ISO PMID:23636399
- Rpl12 (ribosomal protein L12): ISO PMID:23636399
- Rpl13 (ribosomal protein L13): ISO PMID:23636399
- Rpl13a (ribosomal protein L13A): ISO PMID:23636399
- Rpl14 (ribosomal protein L14): ISO PMID:23636399
- Rpl15 (ribosomal protein L15): ISO PMID:23636399; ISO PMID:25346433
- Rpl17 (ribosomal protein L17): ISO PMID:23636399
- Rpl18 (ribosomal protein L18): ISO PMID:23636399
- Rpl18a (ribosomal protein L18A): ISO PMID:23636399
- Rpl19 (ribosomal protein L19): ISO PMID:23636399
- Rpl21 (ribosomal protein L21): ISO PMID:23636399
- Rpl22 (ribosomal protein L22): ISO PMID:23636399
- Rpl23 (ribosomal protein L23): ISO PMID:23636399
- Rpl23a (ribosomal protein L23A): ISO PMID:23636399
- Rpl24 (ribosomal protein L24): ISO PMID:23636399
- Rpl26 (ribosomal protein L26): ISO PMID:23636399; ISO PMID:25346433
- Rpl27 (ribosomal protein L27): ISO PMID:23636399
- Rpl27a (ribosomal protein L27A): ISO PMID:23636399
- Rpl28 (ribosomal protein L28): ISO PMID:23636399
- Rpl29 (ribosomal protein L29): ISO PMID:23636399
- Rpl3 (ribosomal protein L3): ISO PMID:23636399
- Rpl30 (ribosomal protein L30): ISO PMID:23636399
- Rpl31 (ribosomal protein L31): ISO PMID:23636399
- Rpl32 (ribosomal protein L32): ISO PMID:23636399
- Rpl34 (ribosomal protein L34): ISO PMID:23636399
- Rpl35 (ribosomal protein L35): ISO PMID:23636399
- Rpl35a (ribosomal protein L35A): ISO PMID:23636399
- Rpl36 (ribosomal protein L36): ISO PMID:23636399
- Rpl36a (ribosomal protein L36A): ISO PMID:23636399
- Rpl37 (ribosomal protein L37): ISO PMID:23636399
- Rpl37a (ribosomal protein L37a): ISO PMID:23636399
- Rpl38 (ribosomal protein L38): ISO PMID:23636399
- Rpl39 (ribosomal protein L39): ISO PMID:23636399
- Rpl4 (ribosomal protein L4): ISO PMID:23636399
- Rpl5 (ribosomal protein L5): ISO PMID:23636399
- Rpl6 (ribosomal protein L6): ISO PMID:23636399
- Rpl7 (ribosomal protein L7): ISO PMID:23636399
- Rpl7a (ribosomal protein L7A): ISO PMID:23636399
- Rpl8 (ribosomal protein L8): ISO PMID:23636399
- Rpl9 (ribosomal protein L9): ISO PMID:23636399
- Rplp0 (ribosomal protein lateral stalk subunit P0): ISO PMID:23636399
- Rplp1 (ribosomal protein lateral stalk subunit P1): ISO PMID:23636399
- Rplp2 (ribosomal protein lateral stalk subunit P2): ISO PMID:23636399
- Rps10 (ribosomal protein S10): ISO PMID:20819938; ISO PMID:23636399
- Rps11 (ribosomal protein S11): ISO PMID:20819938; ISO PMID:23636399
- Rps12 (ribosomal protein S12): ISO PMID:20819938; ISO PMID:23636399
- Rps13 (ribosomal protein S13): ISO PMID:20819938; ISO PMID:23636399
- Rps14 (ribosomal protein S14): ISO PMID:20819938; ISO PMID:23636399
- Rps15 (ribosomal protein S15): ISO PMID:20819938; ISO PMID:23636399
- Rps15a (ribosomal protein S15A): ISO PMID:20819938; ISO PMID:23636399
- Rps16 (ribosomal protein S16): ISO PMID:20819938; ISO PMID:23636399
- Rps17 (ribosomal protein S17): ISO PMID:20819938; ISO PMID:23636399
- Rps18 (ribosomal protein S18): ISO PMID:20819938; ISO PMID:23636399; ISO PMID:25346433
- Rps19 (ribosomal protein S19): ISO PMID:20819938
- Rps2 (ribosomal protein S2): ISO PMID:20819938; ISO PMID:23636399
- Rps20 (ribosomal protein S20): ISO PMID:20819938; ISO PMID:23636399
- Rps21 (ribosomal protein S21): ISO PMID:20819938; ISO PMID:23636399
- Rps23 (ribosomal protein S23): ISO PMID:20819938; ISO PMID:23636399
- Rps24 (ribosomal protein S24): ISO PMID:20819938; ISO PMID:23636399
- Rps25 (ribosomal protein S25): ISO PMID:20819938; ISO PMID:23636399
- Rps26 (ribosomal protein S26): ISO PMID:20819938
- Rps27 (ribosomal protein S27): ISO PMID:20819938
- Rps27a (ribosomal protein S27A): ISO PMID:20819938; ISO PMID:23636399
- Rps27l (ribosomal protein S27-like): ISO PMID:20819938
- Rps28 (ribosomal protein S28): ISO PMID:20819938; ISO PMID:23636399
- Rps29 (ribosomal protein S29): ISO PMID:20819938; ISO PMID:23636399
- Rps3 (ribosomal protein S3): ISO PMID:20819938; ISO PMID:23636399
- Rps3a1 (ribosomal protein S3A1): ISO PMID:20819938; ISO PMID:23636399
- Rps4x (ribosomal protein S4, X-linked): ISO PMID:20819938; ISO PMID:23636399
- Rps5 (ribosomal protein S5): ISO PMID:20819938; ISO PMID:23636399
- Rps6 (ribosomal protein S6): ISO PMID:20819938; ISO PMID:23636399
- Rps7 (ribosomal protein S7): ISO PMID:20819938; ISO PMID:23636399
- Rps8 (ribosomal protein S8): ISO PMID:20819938; ISO PMID:23636399
- Rps9 (ribosomal protein S9): ISO PMID:20819938; ISO PMID:23636399
- Rpsa (ribosomal protein SA): ISO PMID:20819938; ISO PMID:23636399
- Rrp12 (ribosomal RNA processing 12 homolog): ISO PMID:24424021
- Snu13 (SNU13 homolog, small nuclear ribonucleoprotein (U4/U6.U5)): IEA from KEGG; ISO PMID:22065625
- Uba52 (ubiquitin A-52 residue ribosomal protein fusion product 1): ISO PMID:23636399
- Utp23 (UTP23 small subunit processome component): ISO PMID:24550520
- Wdr3 (WD repeat domain 3): IEA from KEGG; ISO PMID:24550520
- Xpo1 (exportin 1): IEA from KEGG; ISO PMID:17509569; ISO PMID:25802992
- Xpo5 (exportin 5): ISO PMID:25802992
- Xrn2 (5'-3' exoribonuclease 2): IEA from KEGG; ISO PMID:24550520

Genes annotated directly: IEA from KEGG (51):
Rpp30 Gm5616 Utp4 Wdr75 Pop4 Utp14a Drosha Nxt1 Pop7 Rrp7a Fbll1 Nxf2 Emg1 Pop1 Rexo2 Tcof1 Rexo1 Nol6 Csnk2a1 Nxt2 Csnk2b Rpp25 1700009N14Rik Wdr43 Nvl
Sbds Efl1 Utp14b Gnl3 Pwp2 Afg2a Nxf3 Rpp25l Rpp38 Nxf7 Gtpbp4 Pop5 Nxf1 Csnk2a2 Wdr36 Tbl3 Taf9 Gnl3l Lsg1 Utp18 Xrn1 Nat10 Utp6 Rpp40 Taf9-ps
Utp15

Identifier: PW:0001066
Parent terms: part of translation pathway
